Heme O biosynthesis in Mycobacterium dioxanotrophicus

Class: Porphyrin-containing compound metabolism. Proteins placed by automatic annotation (unreviewed entries).

Sub-pathway: heme O from protoheme
Step 1 of 1: heme o synthase (EC 2.5.1.141). Genes: ctaB (BTO20_18475, A0A1Y0C506)
  heme b + (2E,6E)-farnesyl diphosphate + H2O = Fe(II)-heme o + diphosphate [RHEA:28070]
